One subsystem of EMBL GEMs Desulfurobacterium atlanticum DSM 15668, a genome-scale metabolic model of Desulfurobacterium atlanticum DSM 15668: 22 reactions and 21 genes.
The model file names no subsystems; reactions are grouped by the subsystem or pathway that their identifiers have in BiGG, VMH, KEGG or MetaCyc, so a group may be only a fragment of its pathway.

1. 3-deoxy-D-arabino-heptulosonate 7-phosphate synthetase, EC 2.5.1.54
   D-Erythrose 4-phosphate + H2O + Phosphoenolpyruvate => 2-Dehydro-3-deoxy-D-arabino-heptonate 7-phosphate + Phosphate  (cytosol)

2. 3-dehydroquinate synthase, EC 4.2.3.4
   2-Dehydro-3-deoxy-D-arabino-heptonate 7-phosphate => 3-Dehydroquinate + Phosphate  (cytosol)
   Genes: WP_089323256.1

3. 3-dehydroquinate dehydratase, irreversible, EC 4.2.1.10
   3-Dehydroquinate => 3-Dehydroshikimate + H2O  (cytosol)
   Genes: WP_089322278.1

4. Shikimate dehydrogenase, EC 1.1.1.282
   3-Dehydroshikimate + H+ + NADPH <=> NADP+ + Shikimate  (cytosol)
   Genes: WP_089323192.1

5. Shikimate kinase, EC 2.7.1.71
   ATP + Shikimate => ADP + H+ + Shikimate 5-phosphate  (cytosol)
   Genes: WP_089323256.1

6. 3-phosphoshikimate 1-carboxyvinyltransferase, EC 2.5.1.19
   Phosphoenolpyruvate + Shikimate 5-phosphate <=> 5-O-(1-Carboxyvinyl)-3-phosphoshikimate + Phosphate  (cytosol)
   Genes: WP_089323118.1

7. Chorismate synthase, EC 4.2.3.5
   5-O-(1-Carboxyvinyl)-3-phosphoshikimate => Chorismate + Phosphate  (cytosol)
   Genes: WP_089322717.1

8. Anthranilate synthase, EC 4.1.3.27
   Chorismate + L-Glutamine => Anthranilate + L-Glutamate + H+ + Pyruvate  (cytosol)
   Genes: WP_089322507.1 or WP_089322674.1 or (WP_089322227.1 and WP_089322507.1) or (WP_089322227.1 and WP_089322795.1)

9. Anthranilate phosphoribosyltransferase, EC 2.4.2.18
   Anthranilate + 5-Phospho-alpha-D-ribose 1-diphosphate => Diphosphate + N-(5-Phospho-D-ribosyl)anthranilate  (cytosol)
   Genes: WP_089322507.1 or WP_089322674.1

10. Phosphoribosylanthranilate isomerase (irreversible), EC 5.3.1.24
   N-(5-Phospho-D-ribosyl)anthranilate => 1-(2-Carboxyphenylamino)-1-deoxy-D-ribulose 5-phosphate  (cytosol)
   Genes: WP_089323047.1

11. Indole-3-glycerol-phosphate synthase, EC 4.1.1.48
   1-(2-Carboxyphenylamino)-1-deoxy-D-ribulose 5-phosphate + H+ => C'-(3-Indolyl)-glycerol 3-phosphate + CO2 + H2O  (cytosol)
   Genes: WP_089322905.1

12. Tryptophan synthase (indoleglycerol phosphate), EC 4.2.1.20
   C'-(3-Indolyl)-glycerol 3-phosphate + L-Serine => Glyceraldehyde 3-phosphate + H2O + L-Tryptophan  (cytosol)
   Genes: WP_089322810.1 and WP_089323704.1

13. Phenylalanine transaminase, EC 2.6.1.9
   2-Oxoglutarate + L-Phenylalanine <=> L-Glutamate + Phenylpyruvate  (cytosol)
   Genes: WP_089322472.1 or WP_089322761.1 or WP_089323092.1 or WP_089323728.1

14. Tyrosine transaminase, EC 2.6.1.1, 2.6.1.5, 2.6.1.57
   2-Oxoglutarate + L-Tyrosine <=> 3-(4-Hydroxyphenyl)pyruvate + L-Glutamate  (cytosol)
   Genes: WP_089322761.1 or WP_089323092.1 or WP_089323728.1

15. Indolepyruvate ferredoxin oxidoreductase (hydroxyphenylpyvurate)
   3-(4-Hydroxyphenyl)pyruvate + CoA + Ferredoxin (oxidized form 4:2) <=> CO2 + H+ + 4 Hydroxyphenylacetyl CoA C29H42N7O18P3S + Ferredoxin (reduced form 4:2)  (cytosol)
   Genes: WP_089323385.1 and WP_089323386.1

16. Indolepyruvate ferredoxin oxidoreductase (phenylpyvurate)
   CoA + Phenylpyruvate + Ferredoxin (oxidized form 4:2) <=> CO2 + H+ + Phenylacetyl-CoA + Ferredoxin (reduced form 4:2)  (cytosol)
   Genes: WP_089323385.1 and WP_089323386.1

17. Indolepyruvate ferredoxin oxidoreductase
   CoA + Indolepyruvate + Ferredoxin (oxidized form 4:2) <=> CO2 + H+ + Ferredoxin (reduced form 4:2) + S-2-(indol-3-yl)acetyl-CoA  (cytosol)
   Genes: WP_089323385.1 and WP_089323386.1

18. Chorismate mutase, EC 5.4.99.5
   Chorismate => Prephenate  (cytosol)
   Genes: WP_089323438.1

19. Prephenate dehydrogenase, EC 1.3.1.12
   NAD+ + Prephenate => 3-(4-Hydroxyphenyl)pyruvate + CO2 + NADH  (cytosol)
   Genes: WP_089323492.1

20. Prephenate dehydratase, EC 4.2.1.91
   H+ + Prephenate => CO2 + H2O + Phenylpyruvate  (cytosol)
   Genes: WP_089323438.1

21. Indole 3 pyruvate decarboxylase, EC 4.1.1.74
   H+ + Indolepyruvate <=> CO2 + Indole 3 acetaldehyde  (cytosol)

22. Tryptophan synthase (indole), EC 4.2.1.20
   Indole + L-Serine => H2O + L-Tryptophan  (cytosol)
   Genes: WP_089323704.1

Genes: WP_089322507.1, WP_089322674.1, WP_089322227.1, WP_089322795.1, WP_089323438.1, WP_089322717.1, WP_089323256.1, WP_089322278.1, WP_089322905.1, WP_089323385.1, WP_089323386.1, WP_089322472.1, WP_089322761.1, WP_089323092.1, WP_089323728.1, WP_089323492.1, WP_089323047.1, WP_089323118.1, WP_089323192.1, WP_089322810.1, WP_089323704.1

Subsystem: Tyrosine, Tryptophan, and Phenylalanine Metabolism